O-Antigen nucleotide sugar biosynthesis - Sulfobacillus thermotolerans
KEGG pathway sthr00541
Organism: Sulfobacillus thermotolerans (Prokaryotes > Bacteria > Clostridia > Sulfobacillus)
Genes are placed on KEGG's reference pathway by orthology. The organism may not use every step.
Class: Metabolism > Glycan biosynthesis and metabolism

## dTDP-L-Rha biosynthesis, Glc-1P => dTDP-L-Rha (module M00793, complete in this genome)
Step 1: D-Glucose 1-phosphate => dTDP-glucose. dTTP + D-Glucose 1-phosphate <=> Diphosphate + dTDP-glucose (R02328, EC 2.7.7.24). Catalysed by glucose-1-phosphate thymidylyltransferase: BXT84_05450.
Step 2: dTDP-glucose => dTDP-4-oxo-6-deoxy-D-glucose. dTDP-glucose <=> dTDP-4-oxo-6-deoxy-D-glucose + H2O (R06513, EC 4.2.1.46). Catalysed by dTDP-glucose 4,6-dehydratase: BXT84_05460.
Step 3: dTDP-4-oxo-6-deoxy-D-glucose <=> dTDP-4-dehydro-beta-L-rhamnose (R06514, EC 5.1.3.13). Catalysed by dTDP-4-dehydrorhamnose 3,5-epimerase: BXT84_05455.
Step 4: dTDP-4-dehydro-beta-L-rhamnose => dTDP-L-rhamnose. dTDP-L-rhamnose + NADP+ <=> dTDP-4-dehydro-beta-L-rhamnose + NADPH + H+ (R02777, EC 1.1.1.133). Catalysed by dTDP-4-dehydrorhamnose reductase: BXT84_14760.

## UDP-ManNAc3NAcA biosynthesis, UDP-GlcNAc => UDP-ManNAc3NAcA (module M01035, partly present)
Step 1: UDP-N-acetyl-alpha-D-glucosamine => UDP-N-acetyl-2-amino-2-deoxy-D-glucuronate. UDP-N-acetyl-alpha-D-glucosamine + 2 NAD+ + H2O <=> UDP-N-acetyl-2-amino-2-deoxy-D-glucuronate + 2 NADH + 2 H+ (R00421, EC 1.1.1.136). Catalysed by UDP-N-acetyl-D-glucosamine dehydrogenase: BXT84_14990.
Step 2: UDP-N-acetyl-2-amino-2-deoxy-D-glucuronate => UDP-2-acetamido-2-deoxy-alpha-D-ribo-hex-3-uluronate. UDP-N-acetyl-2-amino-2-deoxy-D-glucuronate + NAD+ <=> UDP-2-acetamido-2-deoxy-alpha-D-ribo-hex-3-uluronate + NADH + H+ (R10140, EC 1.1.1.335). Catalysed by UDP-N-acetyl-2-amino-2-deoxyglucuronate dehydrogenase: BXT84_14985.
Step 3: UDP-2-acetamido-2-deoxy-alpha-D-ribo-hex-3-uluronate => UDP-2-acetamido-3-amino-2,3-dideoxy-alpha-D-glucuronate. Reaction R10141. No gene is listed for this step.
Step 4: UDP-2-acetamido-3-amino-2,3-dideoxy-alpha-D-glucuronate => UDP-2,3-diacetamido-2,3-dideoxy-alpha-D-glucuronate. Reaction R10100. No gene is listed for this step.
Step 5: UDP-2,3-diacetamido-2,3-dideoxy-alpha-D-glucuronate <=> UDP-2,3-diacetamido-2,3-dideoxy-alpha-D-mannuronate (R09600, EC 5.1.3.23). Catalysed by UDP-GlcNAc3NAcA epimerase: BXT84_14970.

## Further reactions
UDP-glucose => UDP-glucuronate. UDP-glucose + H2O + 2 NAD+ <=> UDP-glucuronate + 2 NADH + 2 H+ (R00286, EC 1.1.1.22). Catalysed by UDPglucose 6-dehydrogenase: BXT84_14835.
D-Mannose 1-phosphate <=> GDP-mannose. GTP + D-Mannose 1-phosphate <=> Diphosphate + GDP-mannose (R00885, EC 2.7.7.13). Catalysed by mannose-1-phosphate guanylyltransferase: BXT84_01765.
D-Glucose 1-phosphate <=> UDP-glucose. UTP + D-Glucose 1-phosphate <=> Diphosphate + UDP-glucose (R00289, EC 2.7.7.9). Catalysed by UTP--glucose-1-phosphate uridylyltransferase: BXT84_01770.
N-Acetyl-alpha-D-glucosamine 1-phosphate => UDP-N-acetyl-alpha-D-glucosamine. UTP + N-Acetyl-alpha-D-glucosamine 1-phosphate <=> Diphosphate + UDP-N-acetyl-alpha-D-glucosamine (R00416, EC 2.7.7.23). Catalysed by bifunctional UDP-N-acetylglucosamine pyrophosphorylase / glucosamine-1-phosphate N-acetyltransferase: BXT84_01515.

## Modules complete in this genome
dTDP-L-Rha biosynthesis, Glc-1P => dTDP-L-Rha (M00793)
